Organism: Sequoiadendron giganteum
Source: MapMan bin assignment (PLAZA 5.0)

Genes assigned to this bin (1):
- SEGI_35768

MapMan bin: Amino acid metabolism > biosynthesis > aspartate family > aspartate-derived amino acids > lysine > hydroxy-tetrahydrodihydrodipicolinate synthase
Identifier: 4.1.2.2.3.1
Parent bin: Amino acid metabolism > biosynthesis > aspartate family > aspartate-derived amino acids > lysine
